Fructose and mannose metabolism in Bacteroides gallinarum DSM 18171 JCM 13658
Subsystem of AGORA2 Bacteroides gallinarum DSM 18171 JCM 13658, a genome-scale metabolic model of Bacteroides gallinarum DSM 18171 JCM 13658, version 2.01. It holds 10 reactions and 7 genes.

1. D-Fructose 1-Phosphate D-Glyceraldehyde-3-Phosphate-Lyase (FBA2), EC 4.1.2.13
   D-Fructose 1-phosphate <=> Dihydroxyacetone phosphate + D-Glyceraldehyde  (cytosol)
   Genes: JCM13658_RS05860
   Rhea 30854; KEGG R02568; MetaNetX MNXR99460

2. Rhamnulose-1-phosphate aldolase (RMPA), EC 4.1.2.19
   L-Rhamnulose 1-phosphate <=> Dihydroxyacetone phosphate + (S)-lactaldehyde  (cytosol)
   MetaNetX MNXR84117

3. GDP-D-Mannose Dehydratase (GMAND), EC 4.2.1.47
   GDP-alpha-D-mannose(2-) => GDP-4-dehydro-6-deoxy-alpha-D-mannose(2-) + H2O  (cytosol)
   Genes: JCM13658_RS17540 or JCM13658_RS09075
   Rhea 23823; KEGG R00888; MetaNetX MNXR100377

4. GDP-L-Fucose Synthase (GFUCS), EC 1.1.1.271
   GDP-4-dehydro-6-deoxy-alpha-D-mannose(2-) + H+ + NADPH => GDP-L-fucose(2-) + NADP+  (cytosol)
   Genes: JCM13658_RS09070 or JCM13658_RS17550
   Rhea 18888; KEGG R05692; MetaNetX MNXR100108

5. Hexokinase (D-Mannose:ATP) (HEX4), EC 2.7.1.1, 2.7.1.7
   ATP + D-Mannose => ADP + H+ + D-Mannose 6-phosphate  (cytosol)
   Rhea 11031; KEGG R01326; MetaNetX MNXR95795

6. Mannose-6-Phosphate Isomerase (MAN6PI), EC 5.3.1.8
   D-Mannose 6-phosphate <=> D-Fructose 6-phosphate  (cytosol)
   Genes: JCM13658_RS07300
   KEGG R01819; MetaNetX MNXR101382

7. L-rhamnose isomerase (RMI), EC 5.3.1.14
   L-Rhamnose <=> L-Rhamnulose  (cytosol)
   MetaNetX MNXR4630

8. rhamnulokinase (RMK), EC 2.7.1.5
   ATP + L-Rhamnulose => ADP + H+ + L-Rhamnulose 1-phosphate  (cytosol)
   MetaNetX MNXR4631

9. D-Sorbitol Dehydrogenase (D-Fructose Producing) (SBTD_D2), EC 1.1.1.14, 1.1.1.15
   NAD+ + D-glucitol => D-Fructose + H+ + NADH  (cytosol)
   Genes: JCM13658_RS03155
   KEGG R00875; MetaNetX MNXR104283

10. Hexokinase (D-Fructose:ATP) (HEX7), EC 2.7.1.1, 2.7.1.4
   ATP + D-Fructose => ADP + D-Fructose 6-phosphate + H+  (cytosol)
   KEGG R00867; MetaNetX MNXR100614